(R)-pantothenate biosynthesis in Edaphosphingomonas laterariae

Class: Cofactor biosynthesis. Proteins placed by automatic annotation (unreviewed entries).

Sub-pathway: (R)-pantoate from 3-methyl-2-oxobutanoate
Step 1 of 2: 3-methyl-2-oxobutanoate hydroxymethyltransferase (EC 2.1.2.11). Genes: panB (SAMN06295912_108167, A0A239FDW5)
  (6R)-5,10-methylene-5,6,7,8-tetrahydrofolate + 3-methyl-2-oxobutanoate + H2O = 2-dehydropantoate + (6S)-5,6,7,8-tetrahydrofolate [RHEA:11824]

Sub-pathway: (R)-pantothenate from (R)-pantoate and beta-alanine
Step 1 of 1: pantoate--beta-alanine ligase (AMP-forming) (EC 6.3.2.1). Genes: panC (SAMN06295912_10969, A0A239FLK1)
  (R)-pantoate + beta-alanine + ATP = (R)-pantothenate + AMP + diphosphate + H(+) [RHEA:10912]
